# Pantothenate and CoA biosynthesis - Pseudomonas chlororaphis PA23
KEGG pathway pch00770
Organism: Pseudomonas chlororaphis PA23 (Prokaryotes > Bacteria > other Gammaproteobacteria > Pseudomonas)
The steps and any description are KEGG's general ones. This genome's genes are matched to them by orthology.
Class: Metabolism > Metabolism of cofactors and vitamins

Pantothenate biosynthesis, valine/L-aspartate => pantothenate (module M00119, complete in this genome):
(1) L-Valine <=> 3-Methyl-2-oxobutanoic acid. L-Valine + 2-Oxoglutarate <=> 3-Methyl-2-oxobutanoic acid + L-Glutamate (R01214, EC 2.6.1.42). Catalysed by branched-chain amino acid aminotransferase: EY04_11450.
(2) 3-Methyl-2-oxobutanoic acid => 2-Dehydropantoate. 5,10-Methylenetetrahydrofolate + 3-Methyl-2-oxobutanoic acid + H2O <=> Tetrahydrofolate + 2-Dehydropantoate (R01226, EC 2.1.2.11). Catalysed by 3-methyl-2-oxobutanoate hydroxymethyltransferase: EY04_26495, panB (EY04_26740).
(3) 2-Dehydropantoate <=> (R)-Pantoate. (R)-Pantoate + NADP+ <=> 2-Dehydropantoate + NADPH + H+ (R02472, EC 1.1.1.169). Catalysed by 2-dehydropantoate 2-reductase: EY04_12275, EY04_21580, EY04_24330.
(4) New starting compound: L-Aspartate => beta-Alanine. L-Aspartate <=> beta-Alanine + CO2 (R00489, EC 4.1.1.11). Catalysed by aspartate 1-decarboxylase: EY04_26750.
(5) (R)-Pantoate + beta-Alanine => Pantothenate. ATP + (R)-Pantoate + beta-Alanine <=> AMP + Diphosphate + Pantothenate (R02473, EC 6.3.2.1). Catalysed by pantoate--beta-alanine ligase: EY04_26745.

Coenzyme A biosynthesis, pantothenate => CoA (module M00120, complete in this genome):
(1) Pantothenate => D-4'-Phosphopantothenate. ATP + Pantothenate <=> ADP + D-4'-Phosphopantothenate (R03018, EC 2.7.1.33). Catalysed by type III pantothenate kinase: EY04_28865.
(2) D-4'-Phosphopantothenate => (R)-4'-Phosphopantothenoyl-L-cysteine. CTP + D-4'-Phosphopantothenate + L-Cysteine <=> CMP + Diphosphate + (R)-4'-Phosphopantothenoyl-L-cysteine (R04231, EC 6.3.2.5). Catalysed by phosphopantothenoylcysteine decarboxylase / phosphopantothenate---cysteine ligase: EY04_30365.
(3) (R)-4'-Phosphopantothenoyl-L-cysteine => Pantetheine 4'-phosphate. (R)-4'-Phosphopantothenoyl-L-cysteine <=> Pantetheine 4'-phosphate + CO2 (R03269, EC 4.1.1.36). Catalysed by phosphopantothenoylcysteine decarboxylase / phosphopantothenate---cysteine ligase: EY04_30365.
(4) Pantetheine 4'-phosphate <=> Dephospho-CoA. ATP + Pantetheine 4'-phosphate <=> Diphosphate + Dephospho-CoA (R03035, EC 2.7.7.3). Catalysed by pantetheine-phosphate adenylyltransferase: EY04_31280.
(5) Dephospho-CoA => CoA. ATP + Dephospho-CoA <=> ADP + CoA (R00130, EC 2.7.1.24). Catalysed by dephospho-CoA kinase: EY04_26805.

Pyrimidine degradation, uracil => beta-alanine, thymine => 3-aminoisobutanoate (module M00046, complete in this genome):
(1) Uracil <=> 5,6-Dihydrouracil. 5,6-Dihydrouracil + NAD+ <=> Uracil + NADH + H+ (R00977, EC 1.3.1.1). Catalysed by dihydropyrimidine dehydrogenase (NAD+) subunit PreT: EY04_11525; dihydropyrimidine dehydrogenase (NAD+) subunit PreA: EY04_11520.
(2) 5,6-Dihydrouracil => 3-Ureidopropionate. 5,6-Dihydrouracil + H2O <=> 3-Ureidopropionate (R02269, EC 3.5.2.2). Catalysed by dihydropyrimidinase: EY04_11530.
(3) 3-Ureidopropionate => beta-Alanine. 3-Ureidopropionate + H2O <=> beta-Alanine + CO2 + Ammonia (R00905, EC 3.5.1.6). Catalysed by beta-ureidopropionase / N-carbamoyl-L-amino-acid hydrolase: EY04_11540, EY04_17825, EY04_19000, EY04_20985.
(4) New starting compound: Thymine => (R)-5,6-Dihydrothymine. (R)-5,6-Dihydrothymine + NAD+ <=> Thymine + NADH + H+ (R11026, EC 1.3.1.1). Catalysed by dihydropyrimidine dehydrogenase (NAD+) subunit PreT: EY04_11525; dihydropyrimidine dehydrogenase (NAD+) subunit PreA: EY04_11520.
(5) (R)-5,6-Dihydrothymine => (R)-3-Ureidoisobutyrate. (R)-5,6-Dihydrothymine + H2O <=> (R)-3-Ureidoisobutyrate (R03055, EC 3.5.2.2). Catalysed by dihydropyrimidinase: EY04_11530.
(6) (R)-3-Ureidoisobutyrate => (R)-3-Amino-2-methylpropanoate. (R)-3-Ureidoisobutyrate + H2O <=> (R)-3-Amino-2-methylpropanoate + CO2 + Ammonia (R04666, EC 3.5.1.6). Catalysed by beta-ureidopropionase / N-carbamoyl-L-amino-acid hydrolase: EY04_11540, EY04_17825, EY04_19000, EY04_20985.

Further reactions:
* 3-Aminopropanal => beta-Alanine. 3-Aminopropanal + NAD+ + H2O <=> beta-Alanine + NADH + H+ (R00904, EC 1.2.1.3). Catalysed by aldehyde dehydrogenase (NAD+): EY04_12280, EY04_15915.
* Pantetheine 4'-phosphate <=> Dephospho-CoA. Dephospho-CoA + H2O <=> Pantetheine 4'-phosphate + AMP (R03036, EC 3.6.1.9). Catalysed by nucleoside triphosphate diphosphatase: EY04_22560.
* CoA + Apo-[acyl-carrier protein] => Acyl-carrier protein + Adenosine 3',5'-bisphosphate. CoA + Apo-[acyl-carrier protein] <=> Adenosine 3',5'-bisphosphate + Acyl-carrier protein (R01625, EC 2.7.8.7). Catalysed by enterobactin synthetase component D / holo-[acyl-carrier protein] synthase: EY04_13965, EY04_22685.
* Acyl-carrier protein => Pantetheine 4'-phosphate + Apo-[acyl-carrier protein]. Acyl-carrier protein + H2O <=> Pantetheine 4'-phosphate + Apo-[acyl-carrier protein] (R01623, EC 3.1.4.14). Catalysed by acyl carrier protein phosphodiesterase: EY04_06135.
* Pyruvate => (S)-2-Acetolactate. (S)-2-Acetolactate + CO2 <=> 2 Pyruvate (R00226, EC 2.2.1.6). Catalysed by acetolactate synthase I/II/III large subunit: EY04_24525, EY04_26625; acetolactate synthase I/III small subunit: ilvH (EY04_26620).
* (S)-2-Acetolactate => (R)-2,3-Dihydroxy-3-methylbutanoate. (R)-2,3-Dihydroxy-3-methylbutanoate + NADP+ <=> (S)-2-Acetolactate + NADPH + H+ (R04439, EC 1.1.1.86). Catalysed by ketol-acid reductoisomerase: EY04_26615.
* (R)-2,3-Dihydroxy-3-methylbutanoate => 3-Methyl-2-oxobutanoic acid. (R)-2,3-Dihydroxy-3-methylbutanoate <=> 3-Methyl-2-oxobutanoic acid + H2O (R04441, EC 4.2.1.9). Catalysed by dihydroxy-acid dehydratase: EY04_31250.
* Pantetheine => Pantetheine 4'-phosphate. ATP + Pantetheine <=> ADP + Pantetheine 4'-phosphate (R02971, EC 2.7.1.33). Catalysed by type III pantothenate kinase: EY04_28865.
* N-((R)-Pantothenoyl)-L-cysteine => (R)-4'-Phosphopantothenoyl-L-cysteine. ATP + N-((R)-Pantothenoyl)-L-cysteine <=> ADP + (R)-4'-Phosphopantothenoyl-L-cysteine (R04391, EC 2.7.1.33). Catalysed by type III pantothenate kinase: EY04_28865.

Modules complete in this genome:
* Valine/isoleucine biosynthesis, pyruvate => valine / 2-oxobutanoate => isoleucine (M00019)
* Pyrimidine degradation, uracil => beta-alanine, thymine => 3-aminoisobutanoate (M00046)
* Pantothenate biosynthesis, valine/L-aspartate => pantothenate (M00119)
* Coenzyme A biosynthesis, pantothenate => CoA (M00120)
